PKMTs methylate histone lysines

Organism: Sus scrofa
Source: Reactome R-SSC-3214841

Inferred computationally, by protein orthology, from the curated human pathway; names of forms and residue numbers follow that pathway's proteins.

References, PMID: 22099308, 18603028, 12086673, 12130538, 16118227, 16086857, 18391193, 14536086, 12097318, 12540855, 10949293, 19721445, 11893494, 24148750, 19808676, 12123582, 21847010

Part of: Chromatin modifying enzymes

Steps, following the curated links (steps without a link are placed after those that make their inputs):

Step 1. PRC2 (EZH2) Core:AEBP2 methylates lysine-28 of histone H3
Equation: SAM + Replicative histone H3 -> MeK28-histone H3 + SAH
Takes place in: nucleoplasm
Catalysed by: PRC2 (EZH2) Core:AEBP2, histone H3 methyltransferase activity (active unit: EZH2)
Where:
  SAM = S-adenosyl-L-methionine zwitterion
  Replicative histone H3 = any of HIST1H3E (H3C4), H3C15 (H3C14)(1-136)
  MeK28-histone H3 = any of HIST1H3E (H3C4) {N6-methyl-L-lysine at 28}, H3C15 (H3C14)(2-136) {N6-methyl-L-lysine at 28}
  SAH = S-adenosyl-L-homocysteine zwitterion
  PRC2 (EZH2) Core:AEBP2 = complex of AEBP2, PRC2 (EZH2) Core
  PRC2 (EZH2) Core = complex of EZH2, RBBP7, EED, SUZ12
References, PMID: 15225548, 12408863, 12351676, 12408864, 12435631

Step 2. SETD3, SETD7, WHSC1L1, Core MLL complex methylate lysine-5 of histone H3
Equation: SAM + Replicative histone H3 -> MeK5-histone H3 + SAH
Takes place in: nucleoplasm
Catalysed by: SETD3, SETD7, WHSC1L1, Core MLL complex, histone H3 methyltransferase activity
Where:
  MeK5-histone H3 = any of HIST1H3E (H3C4) {N6-methyl-L-lysine at 5}, H3C15 (H3C14)(2-136) {N6-methyl-L-lysine at 5}
  SETD3, SETD7, WHSC1L1, Core MLL complex = any of SETD3, SETD7, NSD3, Core MLL complex
  Core MLL complex = any of MLL1 complex, MLL2 complex, MLL3 complex, SET1A complex, SET1B complex
  MLL1 complex = complex of WRAD complex, KMT2A dimer
  WRAD complex = complex of ASH2L, Ghost homologue of DPY30, RBBP5, WDR5
  KMT2A dimer = complex of KMT2A(1-2718), KMT2A(2719-3969)
  MLL2 complex = complex of WRAD complex, KMT2B dimer
  KMT2B dimer = complex of KMT2B(2-2062), KMT2B(2063-2715)
  MLL3 complex = complex of WRAD complex, KMT2C
  SET1A complex = complex of WRAD complex, SETD1A
  SET1B complex = complex of WRAD complex, SETD1B
References, PMID: 17707229, 11779497, 16829959, 16878130, 12670868, 12453419, 25456412, 16433545, 16682010, 17021013, 14992727, 17500065, 12540855, 17218268, 16829960, 16767079, 21276944, 21832073, 12453418
Follows, from another pathway: Formation of the MLL1 complex (in Formation of WDR5-containing histone-modifying complexes); Formation of the MLL2 complex (in Formation of WDR5-containing histone-modifying complexes); Formation of the MLL3 complex (in Formation of WDR5-containing histone-modifying complexes); Formation of the SET1A complex (in Formation of WDR5-containing histone-modifying complexes); Formation of the SET1B complex (in Formation of WDR5-containing histone-modifying complexes)
Leads to: step 3

Step 3. WHSC1L1, Core MLL complex, SMYD3 methylate MeK5-histone H3
Equation: MeK5-histone H3 + SAM -> Me2K5-histone H3 + SAH
Takes place in: nucleoplasm
Catalysed by: WHSC1L1, Core MLL complex, SMYD3, SETD3, histone H3 methyltransferase activity
Where:
  Me2K5-histone H3 = any of HIST1H3E (H3C4) {N6,N6-dimethyl-L-lysine at 5}, H3C15 (H3C14)(2-136) {N6,N6-dimethyl-L-lysine at 5}
  WHSC1L1, Core MLL complex, SMYD3, SETD3 = any of NSD3, Core MLL complex, SMYD3, SETD3
References, PMID: 15235609, 17707229, 16829959, 16199523, 16878130, 12670868, 12453419, 25456412, 16682010, 14992727, 17021013, 17500065, 17218268, 16829960, 16767079, 21832073, 12453418
Follows, from another pathway: Formation of the MLL1 complex (in Formation of WDR5-containing histone-modifying complexes); Formation of the MLL2 complex (in Formation of WDR5-containing histone-modifying complexes); Formation of the MLL3 complex (in Formation of WDR5-containing histone-modifying complexes); Formation of the SET1A complex (in Formation of WDR5-containing histone-modifying complexes); Formation of the SET1B complex (in Formation of WDR5-containing histone-modifying complexes)
Leads to: step 4

Step 4. Core MLL complex, SMYD3, PRDM9 methylate Me2K5-histone H3
Equation: Me2K5-histone H3 + SAM -> Me3K5-histone H3 + SAH
Takes place in: nucleoplasm
Catalysed by: Core MLL complex, SMYD3, PRDM9, histone H3 methyltransferase activity
Inhibited by: Me2aR3-histone H3, MeR3-histone H3
Where:
  Me3K5-histone H3 = any of H3C15 (H3C14)(2-136) {N6,N6,N6-trimethyl-L-lysine at 5}, HIST1H3E (H3C4) {N6,N6,N6-trimethyl-L-lysine at 5}
  Core MLL complex, SMYD3, PRDM9 = any of Core MLL complex, SMYD3, ZNF605(1-894)
  Me2aR3-histone H3, MeR3-histone H3 = any of MeR3-histone H3, Me2aR3-histone H3
  MeR3-histone H3 = any of HIST1H3E (H3C4) {omega-N-methyl-L-arginine at 3}, H3C15 (H3C14)(2-136) {omega-N-methyl-L-arginine at 3}
  Me2aR3-histone H3 = any of HIST1H3E (H3C4) {asymmetric dimethyl-L-arginine at 3}, H3C15 (H3C14)(2-136) {asymmetric dimethyl-L-arginine at 3}
References, PMID: 15235609, 17707229, 24785241, 16292313, 16829959, 16199523, 16878130, 12670868, 12453419, 14992727, 17021013, 17500065, 17218268, 16829960, 16767079, 12453418
Follows, from another pathway: Formation of the MLL1 complex (in Formation of WDR5-containing histone-modifying complexes); Formation of the MLL2 complex (in Formation of WDR5-containing histone-modifying complexes); Formation of the MLL3 complex (in Formation of WDR5-containing histone-modifying complexes); Formation of the SET1A complex (in Formation of WDR5-containing histone-modifying complexes); Formation of the SET1B complex (in Formation of WDR5-containing histone-modifying complexes)

Step 5. DOT1L methylates lysine-80 of histone H3
Equation: SAM + Replicative histone H3 -> MeK80-histone H3 + SAH
Takes place in: nucleoplasm
Catalysed by: DOT1L, histone H3 methyltransferase activity
Where:
  MeK80-histone H3 = any of HIST1H3E (H3C4) {N6-methyl-L-lysine at 80}, H3C15 (H3C14)(2-136) {N6-methyl-L-lysine at 80}
References, PMID: 12628190, 12086673, 15371351, 18511943, 12123582, 18787701

Step 6. DOT1L methylates methyl-lysine-80 of histone H3
Equation: MeK80-histone H3 + SAM -> Me2K80-histone H3 + SAH
Takes place in: nucleoplasm
Catalysed by: DOT1L, histone H3 methyltransferase activity
Where:
  Me2K80-histone H3 = any of HIST1H3E (H3C4) {N6,N6-dimethyl-L-lysine at 80}, H3C15 (H3C14)(2-136) {N6,N6-dimethyl-L-lysine at 80}
References, PMID: 12628190, 12086673, 15371351, 18511943, 12123582, 18787701

Step 7. DOT1L (KMT4) methylates Me2K80-histone H3 (H3K79)
Equation: Me2K80-histone H3 + SAM -> Me3K80-histone H3 + SAH
Takes place in: nucleoplasm
Catalysed by: DOT1L, histone H3 methyltransferase activity
Where:
  Me3K80-histone H3 = any of HIST1H3E (H3C4) {N6,N6,N6-trimethyl-L-lysine at 80}, H3C15 (H3C14)(2-136) {N6,N6,N6-trimethyl-L-lysine at 80}
References, PMID: 12628190, 12086673, 15371351, 18511943, 12123582, 18787701

Step 8. WHSC1, NSD1, SMYD2 methylate lysine-37 of histone H3
Equation: SAM + Replicative histone H3 -> MeK37-histone H3 + SAH
Takes place in: nucleoplasm
Catalysed by: WHSC1, NSD1, SMYD2, ASH1L, histone H3 methyltransferase activity
Where:
  MeK37-histone H3 = any of HIST1H3E (H3C4) {N6-methyl-L-lysine at 37}, H3C15 (H3C14)(2-136) {N6-methyl-L-lysine at 37}
  WHSC1, NSD1, SMYD2, ASH1L = any of NSD2, NSD1, SMYD2, ASH1L
References, PMID: 22099308, 21196496, 16805913, 19808676, 22266761

Step 9. WHSC1, NSD1, SMYD2, ASH1L methylate MeK37-histone H3
Equation: SAM + MeK37-histone H3 -> Me2K37-histone H3 + SAH
Takes place in: nucleoplasm
Catalysed by: WHSC1, NSD1, SMYD2, ASH1L, histone H3 methyltransferase activity
Where:
  Me2K37-histone H3 = any of HIST1H3E (H3C4) {N6,N6-dimethyl-L-lysine at 37}, H3C15 (H3C14)(2-136) {N6,N6-dimethyl-L-lysine at 37}
References, PMID: 22099308, 27229316, 21239497, 21196496, 17544230, 16805913, 24244179, 19808676, 22266761

Step 10. SETD2 methylates Me2K37-histone H3
Equation: Me2K37-histone H3 + SAM -> Me3K37-histone H3 + SAH
Takes place in: nucleoplasm
Catalysed by: SETD2, histone H3 methyltransferase activity
Where:
  Me3K37-histone H3 = any of HIST1H3E (H3C4) {N6,N6,N6-trimethyl-L-lysine at 37}, H3C15 (H3C14)(2-136) {N6,N6,N6-trimethyl-L-lysine at 37}
References, PMID: 19332550, 16118227, 18157086

Step 11. SETD8 methylates lysine-21 of histone H4
Equation: HIST1H4 (H4C11) + SAM -> MeK21-HIST1H4 (H4C11) + SAH
Takes place in: nucleoplasm
Catalysed by: KMT5A, histone H4 methyltransferase activity
Where:
  MeK21-HIST1H4 (H4C11): with N6-methyl-L-lysine at 21
References, PMID: 15964846, 21779408, 15145825

Step 12. SUV420H1, SUV420H2, (SMYD3) methylate Me2K21-histone H4
Equation: MeK21-HIST1H4 (H4C11) + SAM -> Me2K21-HIST1H4 (H4C11) + SAH
Takes place in: nucleoplasm
Catalysed by: SUV420H1,SUV420H2,(SMYD3), histone H4 methyltransferase activity
Where:
  Me2K21-HIST1H4 (H4C11): with N6,N6-dimethyl-L-lysine at 21
  SUV420H1,SUV420H2,(SMYD3) = any of KMT5B, KMT5C, SMYD3
References, PMID: 15964846, 21779408, 15145825

Step 13. SUV420H1, SUV420H2, (SMYD3) methylate Me2K21-histone H4
Equation: Me2K21-HIST1H4 (H4C11) + SAM -> Me3K21-HIST1H4 (H4C11) + SAH
Takes place in: nucleoplasm
Catalysed by: SUV420H1,SUV420H2,(SMYD3), histone H4 methyltransferase activity
Where:
  Me3K21-HIST1H4 (H4C11): with N6,N6,N6-trimethyl-L-lysine at 21
References, PMID: 15964846, 21779408, 15145825

Step 14. EHMT1:EHMT2 methylates lysine-10 of histone H3
Equation: SAM + Replicative histone H3 -> MeK10-replicative histone H3 + SAH
Takes place in: nucleoplasm
Catalysed by: EHMT1:EHMT2, histone H3 methyltransferase activity
Where:
  MeK10-replicative histone H3 = any of HIST1H3E (H3C4) {N6-methyl-L-lysine at 10}, H3C15 (H3C14)(2-136) {N6-methyl-L-lysine at 10}
  EHMT1:EHMT2 = complex of EHMT2, EHMT1
References, PMID: 21498567, 12130538, 14690610, 15774718, 16702210

Step 15. EHMT1:EHMT2 methylates MeK10-histone H3
Equation: MeK10-replicative histone H3 + SAM -> Me2K10-histone H3 + SAH
Takes place in: nucleoplasm
Catalysed by: EHMT1:EHMT2, histone H3 methyltransferase activity
Where:
  Me2K10-histone H3 = any of HIST1H3E (H3C4) {N6,N6-dimethyl-L-lysine at 10}, H3C15 (H3C14)(2-136) {N6,N6-dimethyl-L-lysine at 10}
References, PMID: 21498567, 12130538, 14690610, 15774718, 16702210

Step 16. WHSC1 methylates lysine-28 of histone H3
Equation: SAM + Replicative histone H3 -> MeK28-histone H3 + SAH
Takes place in: nucleoplasm
Catalysed by: WHSC1, WHSC1L1, histone H3 methyltransferase activity
Where:
  WHSC1, WHSC1L1 = any of NSD2, NSD3
References, PMID: 18172012

Step 17. WHSC1L1 methylates MeK28-histone H3
Equation: SAM + MeK28-histone H3 -> Me2K28-histone H3 + SAH
Takes place in: nucleoplasm
Catalysed by: WHSC1, WHSC1L1, histone H3 methyltransferase activity
Where:
  Me2K28-histone H3 = any of HIST1H3E (H3C4) {N6,N6-dimethyl-L-lysine at 28}, H3C15 (H3C14)(2-136) {N6,N6-dimethyl-L-lysine at 28}
References, PMID: 18172012, 16682010

Step 18. WHSC1L1 methylates Me2K28-histone H3
Equation: SAM + Me2K28-histone H3 -> Me3K28-histone H3 + SAH
Takes place in: nucleoplasm
Catalysed by: WHSC1, WHSC1L1, histone H3 methyltransferase activity
Where:
  Me3K28-histone H3 = any of HIST1H3E (H3C4) {N6,N6,N6-trimethyl-L-lysine at 28}, H3C15 (H3C14)(2-136) {N6,N6,N6-trimethyl-L-lysine at 28}
References, PMID: 18172012, 16682010

Step 19. ATF7IP binds SETDB1
Equation: ATF7IP + SETDB1 -> ATF7IP:SETDB1
Takes place in: nucleoplasm
Where:
  ATF7IP:SETDB1 = complex of ATF7IP, SETDB1
References, PMID: 10949293, 14536086

Step 20. SUV39H1, SUV39H2, SETDB1, SETDB2 methylate Me2K10-histone H3
Equation: Me2K10-histone H3 + SAM -> SAH + Me3K10-histone H3
Takes place in: nucleoplasm
Catalysed by: SUV39H1, SUV39H2, SETDB1, SETDB2, histone H3 methyltransferase activity
Activated by: ATF7IP:SETDB1
Where:
  Me3K10-histone H3 = any of HIST1H3E (H3C4) {N6,N6,N6-trimethyl-L-lysine at 10}, H3C15 (H3C14)(2-136) {N6,N6,N6-trimethyl-L-lysine at 10}
  SUV39H1, SUV39H2, SETDB1, SETDB2 = any of SUV39H1, SUV39H2, SETD1B, SETDB2
References, PMID: 11959841, 20404330, 10949293, 14690609, 14690610, 16519522, 14536086

Step 21. MECOM, PRDM16 methylate lysine-10 of replicative histone H3
Equation: Histone H3 + SAM -> MeK10-histone H3 + SAH
Takes place in: cytosol
Catalysed by: PRDM16, MECOM, histone H3 methyltransferase activity
Where:
  Histone H3 = any of H3C15 (H3C14)(1-136), HIST1H3E (H3C4)
  MeK10-histone H3 = any of HIST1H3E (H3C4) {N6-methyl-L-lysine at 10}, H3C15 (H3C14)(2-136) {N6-methyl-L-lysine at 10}
  PRDM16, MECOM = any of PRDM16, MECOM
References, PMID: 22939622

Step 22. SETD6 methylates RELA in the NFkB complex
Equation: SAM + NFKB1(1-433), NFKB2(1-454):RELA -> NFkB Complex with MeK310-RELA + SAH
Takes place in: nucleoplasm
Catalysed by: SETD6, protein-lysine N-methyltransferase activity (EC 2.1.1)
Where:
  NFKB1(1-433), NFKB2(1-454):RELA = complex of RELA, NFKB1, NFKB2
  NFKB1, NFKB2 = any of NFKB1(1-433), NFKB2_tv2(1-454)
  NFkB Complex with MeK310-RELA = complex of MeK310-RELA, NFKB1, NFKB2
  MeK310-RELA: with N6-methyl-L-lysine at 310
References, PMID: 21515635, 21131967

Members (43): AEBP2, ASH1L, ASH2L, ATF7IP, DOT1L, EED, EHMT1, EHMT2, EZH2, H3C14, H3C4, H4C11, KMT2A, KMT2B, KMT2C, KMT5A, KMT5B, KMT5C, MECOM, NFKB1, NFKB2, NSD1, NSD2, NSD3, PRDM16, RBBP5, RBBP7, RELA, SETD1A, SETD1B, SETD2, SETD3, SETD6, SETD7, SETDB1, SETDB2, SMYD2, SMYD3, SUV39H1, SUV39H2, SUZ12, WDR5, ZNF605